One subsystem of KBase model GCF_000968135.1, a genome-scale metabolic model of Magnetospira sp. QH-2: 18 reactions and 11 genes.
The model file names no subsystems; reactions are grouped by the subsystem or pathway that their identifiers have in BiGG, VMH, KEGG or MetaCyc, so a group may be only a fragment of its pathway.

reaction | equation | compartment | EC | gene rule | PMID
phosphoenolpyruvate:D-arabinose-5-phosphate C-(1-carboxyvinyl)transferase (phosphate-hydrolysing, 2-carboxy-2-oxoethyl-forming) | H2O + Phosphoenolpyruvate + D-Arabinose5-phosphate -> Phosphate + 3-Deoxy-D-manno-octulosonate8-phosphate | cytosol | 2.5.1.55, 4.1.2.16 | MGMAQ_RS09885 | -
3-Deoxy-D-manno-octulosonate-8-phosphate 8-phosphohydrolase | H2O + 3-Deoxy-D-manno-octulosonate8-phosphate -> Phosphate + KDO | cytosol | 3.1.3.45 | - | -
CTP:3-deoxy-D-manno-octulosonate cytidylyltransferase | CTP + KDO -> PPi + H+ + CMP-KDO | cytosol | 2.7.7.38 | MGMAQ_RS17730 and MGMAQ_RS00530 and MGMAQ_RS17590 | -
CMP-3-deoxy-D-manno-oct-2-ulosonate:(KDO)-lipid IVA 3-deoxy-D-manno-oct-2-ulosonate transferase | CMP-KDO + KDO-lipid IV(A) -> CMP + H+ + kdo2-lipid iva | cytosol | 2.4.99.13 | - | -
Endotoxin Synthesis (lauroyl transferase) | kdo2-lipid iva + Dodecanoyl-ACP -> Lauroyl-KDO2-lipid IV(A) + ACP | cytosol | 2.3.1.-, 2.3.1.241 | MGMAQ_RS14605 | -
Endotoxin Synthesis (myristoyl transferase) | Lauroyl-KDO2-lipid IV(A) + Myristoyl-ACP -> kdo2-lipid a + ACP | cytosol | 2.3.1.- | - | -
CMP-3-deoxy-D-manno-oct-2-ulosonate:lipid IVA 3-deoxy-D-manno-oct-2-ulosonate transferase | CMP-KDO + Lipid IV(A) -> CMP + H+ + KDO-lipid IV(A) | cytosol | 2.4.99.12 | - | -
(R)-3-Hydroxytetradecanoly-[acyl-carrier-protein]:UDP-N-acetyl-glucosamine 3-O-(3-hydroxytetradecanoyl)transferase | UDP-N-acetylglucosamine + H+ + HMA -> UDP-3-O-(beta-hydroxymyristoyl)-N-acetylglucosamine + ACP | cytosol | 2.3.1.129 | MGMAQ_RS10010 | -
UDP-3-O-[(3R)-3-hydroxymyristoyl]-N-acetylglucosamine amidohydrolase | H2O + UDP-3-O-(beta-hydroxymyristoyl)-N-acetylglucosamine <-> Acetate + UDP-3-O-(beta-hydroxymyristoyl)-D-glucosamine | cytosol | 3.5.1.108 | MGMAQ_RS04030 | -
(3R)-3-hydroxymyristoyl-[acyl-carrier protein]:UDP-3-O-[(3R)-3-hydroxymyristoyl]-alpha-D-glucosamine N-acetyltransferase | UDP-3-O-(beta-hydroxymyristoyl)-D-glucosamine + HMA -> UDP-2,3-bis(3-hydroxytetradecanoyl)glucosamine + ACP | cytosol | 2.3.1.191 | MGMAQ_RS10020 | -
UDP-2,3-bis(3-hydroxytetradecanoyl)glucosamine:2,3-bis-(3-hydroxytetradecanoyl)-alpha-D-glucosaminyl-1-phosphate 2,3-bis(3-hydroxytetradecanoyl)-glucosaminyltransferase | UDP-2,3-bis(3-hydroxytetradecanoyl)glucosamine + Lipid X <-> UDP + Lipid A disaccharide | cytosol | 2.4.1.182 | MGMAQ_RS10000 | -
ATP:2,3,2',3'-tetrakis(3-hydroxytetradecanoyl)-D-glucosaminyl-beta-D-1,6-glucosaminyl-alpha-phosphate 4-O'-phosphotransferase | ATP + Lipid A disaccharide <-> ADP + H+ + Lipid IV(A) | cytosol | 2.7.1.130 | MGMAQ_RS14610 | -
UDP-2,3-bis[(3R)-3-hydroxymyristoyl]-alpha-D-glucosamine 2,3-bis[(3R)-3-hydroxymyristoyl]-beta-D-glucosaminyl 1-phosphate phosphohydrolase | H2O + UDP-2,3-bis(3-hydroxytetradecanoyl)glucosamine -> 2 H+ + UMP + Lipid X | cytosol | 3.6.1.54 | - | -
D-glycero-beta-D-manno-heptose-7-phosphate aldose-ketose-isomerase | Sedoheptulose7-phosphate -> D-Glycero-D-manno-heptose7-phosphate | cytosol | 5.3.1.28 | - | -
ATP:D-glycero-beta-D-manno-heptose 7-phosphate 1-phosphotransferase | ATP + D-Glycero-D-manno-heptose7-phosphate -> ADP + H+ + D-Glycero-D-manno-heptose1-7-bisphosphate | cytosol | 2.7.1.167 | - | -
D-glycero-beta-D-manno-heptose 1,7-bisphosphate 7-phosphohydrolase | H2O + D-Glycero-D-manno-heptose1-7-bisphosphate -> Phosphate + D-Glycero-D-manno-heptose1-phosphate | cytosol | 3.1.3.82 | - | -
ATP:D-glycero-beta-D-manno-heptose 1-phosphate adenylyltransferase | ATP + D-Glycero-D-manno-heptose1-phosphate -> PPi + ADP-D-glycero-D-manno-heptose | cytosol | 2.7.7.70 | - | -
ADP-D-glycero-D-manno-heptose 6-epimerase | ADP-D-glycero-D-manno-heptose <-> ADP-L-glycero-D-manno-heptose | cytosol | 5.1.3.20 | MGMAQ_RS01470 | -

Subsystem: Lipopolysaccharide biosynthesis